Pathway: Starch and sucrose metabolism - Hydrogenophaga sp. SNF1
KEGG pathway hydr00500
Organism: Hydrogenophaga sp. SNF1 (Prokaryotes > Bacteria > Betaproteobacteria > Hydrogenophaga)
Derived from the reference map by orthology, which does not show that the pathway is active here.
Class: Metabolism > Carbohydrate metabolism

[Reactions]
- D-Glucose 1-phosphate => UDP-glucose. UTP + D-Glucose 1-phosphate <=> Diphosphate + UDP-glucose (R00289, EC 2.7.7.9). Catalysed by UTP--glucose-1-phosphate uridylyltransferase: galU (SOM08_16230).
- D-Glucose => D-Glucose 6-phosphate. ATP + D-Glucose <=> ADP + D-Glucose 6-phosphate (R00299, EC 2.7.1.2). Catalysed by glucokinase: glk (SOM08_02650).
- D-Glucose 6-phosphate <=> D-Fructose 6-phosphate (R00771, EC 5.3.1.9). Catalysed by glucose-6-phosphate isomerase: pgi (SOM08_07290).
- UDP-glucose + D-Glucose 6-phosphate => alpha,alpha'-Trehalose 6-phosphate. UDP-glucose + alpha-D-Glucose 6-phosphate <=> UDP + alpha,alpha'-Trehalose 6-phosphate (R02737, EC 2.4.1.15). Catalysed by trehalose 6-phosphate synthase: SOM08_02670.
- alpha,alpha'-Trehalose 6-phosphate => alpha,alpha-Trehalose. alpha,alpha'-Trehalose 6-phosphate + H2O <=> alpha,alpha-Trehalose + Orthophosphate (R02778, EC 3.1.3.12). Catalysed by trehalose 6-phosphate phosphatase: otsB (SOM08_02680).

[Compounds on the reference map, across all species]
UDP-glucose; D-Glucose; D-Fructose 6-phosphate; Sucrose; D-Glucose 6-phosphate; D-Fructose; D-Glucose 1-phosphate; Cellobiose; Maltose; Isomaltose; Starch; Dextran; GDP-glucose; ADP-glucose; CDP-glucose; beta-D-Glucose 1-phosphate; alpha,alpha'-Trehalose 6-phosphate; Amylose; Dextrin; Cellulose; beta-D-Glucoside; 1,3-beta-D-Glucan; Cyclomaltodextrin; alpha,alpha-Trehalose; alpha-D-Glucose 1,6-bisphosphate; Levanbiose; Cellodextrin; Maltodextrin; Sucrose 6'-phosphate; Maltose 6'-phosphate; (2,1-beta-D-Fructosyl)n; 6-Phospho-beta-D-glucosyl-(1,4)-D-glucose; 3-Ketosucrose; Levan; 1-alpha-D-[(1->4)-alpha-D-Glucosyl](n-1)-alpha-D-glucopyranoside; Sucrose 6-phosphate; alpha-Maltose 1-phosphate

[Related pathways]
- Glycolysis / Gluconeogenesis; Mycolic acid biosynthesis; Amino sugar and nucleotide sugar metabolism
